Pathway: Pentose phosphate pathway - Alkalimarinus alittae
KEGG pathway alkm00030
Organism: Alkalimarinus alittae (Prokaryotes > Bacteria > other Gammaproteobacteria > Alkalimarinus)
Genes are placed on KEGG's reference pathway by orthology. The organism may not use every step.
Class: Metabolism > Carbohydrate metabolism

The pentose phosphate pathway is a process of glucose turnover that produces NADPH as reducing equivalents and pentoses as essential parts of nucleotides. There are two different phases in the pathway. One is irreversible oxidative phase in which glucose-6P is converted to ribulose-5P by oxidative decarboxylation, and NADPH is generated. The other is reversible non-oxidative phase in which phosphorylated sugars are interconverted to generate xylulose-5P, ribulose-5P, and ribose-5P. Phosphoribosyl pyrophosphate (PRPP) formed from ribose-5P is an activated compound used in the biosynthesis of histidine and purine/pyrimidine nucleotides. This pathway map also shows the Entner-Doudoroff pathway where 6-P-gluconate is dehydrated and then cleaved into pyruvate and glyceraldehyde-3P.

## Pentose phosphate pathway, non-oxidative phase, fructose-6P => ribose-5P (module M00007, complete in this genome)
Step 1: D-Fructose 6-phosphate + D-Glyceraldehyde 3-phosphate <=> D-Erythrose 4-phosphate + D-Xylulose 5-phosphate (R01067, EC 2.2.1.1). Catalysed by transketolase: tkt (NKI27_15305).
Step 2: D-Erythrose 4-phosphate + D-Fructose 6-phosphate <=> Sedoheptulose 7-phosphate + D-Glyceraldehyde 3-phosphate. Sedoheptulose 7-phosphate + D-Glyceraldehyde 3-phosphate <=> D-Erythrose 4-phosphate + D-Fructose 6-phosphate (R08575, EC 2.2.1.2). Catalysed by transaldolase: tal (NKI27_11635).
Step 3: Sedoheptulose 7-phosphate + D-Glyceraldehyde 3-phosphate <=> D-Ribose 5-phosphate + D-Xylulose 5-phosphate (R01641, EC 2.2.1.1). Catalysed by transketolase: tkt.
Step 4: D-Xylulose 5-phosphate <=> D-Ribulose 5-phosphate. D-Ribulose 5-phosphate <=> D-Xylulose 5-phosphate (R01529, EC 5.1.3.1). Catalysed by ribulose-phosphate 3-epimerase: rpe (NKI27_02660).
Step 5: D-Ribulose 5-phosphate <=> D-Ribose 5-phosphate. D-Ribose 5-phosphate <=> D-Ribulose 5-phosphate (R01056, EC 5.3.1.6). Catalysed by ribose 5-phosphate isomerase A: rpiA (NKI27_03040).

## Entner-Doudoroff pathway, glucose-6P => glyceraldehyde-3P + pyruvate (module M00008, complete in this genome)
Step 1: beta-D-Glucose 6-phosphate => D-Glucono-1,5-lactone 6-phosphate. beta-D-Glucose 6-phosphate + NADP+ <=> D-Glucono-1,5-lactone 6-phosphate + NADPH + H+ (R02736, EC 1.1.1.363, 1.1.1.49). Catalysed by glucose-6-phosphate 1-dehydrogenase: zwf (NKI27_10710).
Step 2: D-Glucono-1,5-lactone 6-phosphate => 6-Phospho-D-gluconate. D-Glucono-1,5-lactone 6-phosphate + H2O <=> 6-Phospho-D-gluconate (R02035, EC 3.1.1.31). Catalysed by 6-phosphogluconolactonase: pgl (NKI27_10705).
Step 3: 6-Phospho-D-gluconate => 2-Dehydro-3-deoxy-6-phospho-D-gluconate. 6-Phospho-D-gluconate <=> 2-Dehydro-3-deoxy-6-phospho-D-gluconate + H2O (R02036, EC 4.2.1.12). Catalysed by phosphogluconate dehydratase: edd (NKI27_10700).
Step 4: 2-Dehydro-3-deoxy-6-phospho-D-gluconate <=> D-Glyceraldehyde 3-phosphate + Pyruvate (R05605, EC 4.1.2.14). Catalysed by 2-dehydro-3-deoxyphosphogluconate aldolase / (4S)-4-hydroxy-2-oxoglutarate aldolase: eda (NKI27_10695).

## Pentose phosphate pathway (Pentose phosphate cycle) (module M00004, partly present)
Step 1: beta-D-Glucose 6-phosphate => D-Glucono-1,5-lactone 6-phosphate. Reaction R02736 (zwf), as in step 1 of module M00008. Alternatively: beta-D-Glucose 6-phosphate + NAD+ <=> D-Glucono-1,5-lactone 6-phosphate + NADH + H+ (R10907, EC 1.1.1.363). Catalysed by glucose-6-phosphate 1-dehydrogenase: zwf.
Step 2: D-Glucono-1,5-lactone 6-phosphate => 6-Phospho-D-gluconate. Reaction R02035 (pgl), as in step 2 of module M00008.
Step 3: 6-Phospho-D-gluconate => D-Ribulose 5-phosphate. Reaction R01528 or R10221. No gene is listed for this step.
Step 4: D-Ribulose 5-phosphate <=> D-Xylulose 5-phosphate. Reaction R01529 (rpe), as in step 4 of module M00007.
Step 5: From the product of step 3: D-Ribulose 5-phosphate <=> D-Ribose 5-phosphate. Reaction R01056 (rpiA), as in step 5 of module M00007.
Step 6: D-Ribose 5-phosphate + D-Xylulose 5-phosphate <=> Sedoheptulose 7-phosphate + D-Glyceraldehyde 3-phosphate. Reaction R01641 (tkt), as in step 3 of module M00007.
Step 7: Sedoheptulose 7-phosphate + D-Glyceraldehyde 3-phosphate <=> D-Erythrose 4-phosphate + D-Fructose 6-phosphate. Reaction R08575 (tal), as in step 2 of module M00007.
Step 8: D-Erythrose 4-phosphate + D-Xylulose 5-phosphate <=> D-Fructose 6-phosphate + D-Glyceraldehyde 3-phosphate. Reaction R01067 (tkt), as in step 1 of module M00007.
Step 9: D-Fructose 6-phosphate <=> alpha-D-Glucose 6-phosphate. alpha-D-Glucose 6-phosphate <=> D-Fructose 6-phosphate (R13199, EC 5.3.1.9). Catalysed by glucose-6-phosphate isomerase: pgi (NKI27_17805).
Step 10: alpha-D-Glucose 6-phosphate <=> beta-D-Glucose 6-phosphate (R02739, EC 5.3.1.9). Catalysed by glucose-6-phosphate isomerase: pgi.

## Formaldehyde assimilation, ribulose monophosphate pathway (module M00345, partly present)
Step 1: D-Ribulose 5-phosphate + Formaldehyde <=> D-arabino-Hex-3-ulose 6-phosphate. Reaction R05338. No gene is listed for this step.
Step 2: D-arabino-Hex-3-ulose 6-phosphate <=> D-Fructose 6-phosphate. Reaction R05339. No gene is listed for this step.
Step 3: D-Fructose 6-phosphate => D-Fructose 1,6-bisphosphate. ATP + D-Fructose 6-phosphate <=> ADP + D-Fructose 1,6-bisphosphate (R00756, EC 2.7.1.11). Catalysed by ATP-dependent phosphofructokinase / diphosphate-dependent phosphofructokinase: NKI27_15490.
Step 4: D-Fructose 1,6-bisphosphate <=> D-Glyceraldehyde 3-phosphate. D-Fructose 1,6-bisphosphate <=> Glycerone phosphate + D-Glyceraldehyde 3-phosphate (R01068, EC 4.1.2.13). Catalysed by fructose-bisphosphate aldolase, class II: fba (NKI27_15290).

## Further reactions
- D-Ribose 5-phosphate <=> 5-Phospho-alpha-D-ribose 1-diphosphate. ATP + D-Ribose 5-phosphate <=> AMP + 5-Phospho-alpha-D-ribose 1-diphosphate (R01049, EC 2.7.6.1). Catalysed by ribose-phosphate pyrophosphokinase: NKI27_04175, NKI27_10455, NKI27_13870.
- D-Fructose 6-phosphate <=> D-Fructose 1,6-bisphosphate. Diphosphate + D-Fructose 6-phosphate <=> Orthophosphate + D-Fructose 1,6-bisphosphate (R00764, EC 2.7.1.90). Catalysed by ATP-dependent phosphofructokinase / diphosphate-dependent phosphofructokinase: NKI27_15490.
- alpha-D-Glucose 6-phosphate <=> beta-D-Fructose 6-phosphate (R02740, EC 5.3.1.9). Catalysed by glucose-6-phosphate isomerase: pgi.
- alpha-D-Ribose 1-phosphate <=> D-Ribose 5-phosphate (R01057, EC 5.4.2.2). Catalysed by phosphoglucomutase: pgm (NKI27_18495); phosphomannomutase / phosphoglucomutase: NKI27_16940.
- D-Ribose 1,5-bisphosphate => 5-Phospho-alpha-D-ribose 1-diphosphate. D-Ribose 1,5-bisphosphate + ATP <=> 5-Phospho-alpha-D-ribose 1-diphosphate + ADP (R06836, EC 2.7.4.23). Catalysed by ribose 1,5-bisphosphokinase: phnN (NKI27_00440).

## Modules complete in this genome
- PRPP biosynthesis, ribose-5P => PRPP (M00005)
- Pentose phosphate pathway, non-oxidative phase, fructose-6P => ribose-5P (M00007)
- Entner-Doudoroff pathway, glucose-6P => glyceraldehyde-3P + pyruvate (M00008)
